Organism: Musa balbisiana
Source: MbalbisianaCyc enzyme list, placed on PMN pathways by enzyme name (computationally predicted pathway/genome database)

Steps:
1. a palmitoleoyl-[acp] + a malonyl-[acp] + H+ => an (11Z)-3-oxooctadec-11-enoyl-[acp] + CO2 + a soluble [acyl-carrier protein] (EC 2.3.1.179)
   enzyme: 3-oxo-cis-vaccenoyl-[acp] synthase, encoded by ITC1587_BCHR10_G30453, ITC1587_BCHR3_G05334, ITC1587_BCHR6_G15824
2. an (11Z)-3-oxooctadec-11-enoyl-[acp] + NADPH + H+ => a (3R,11Z)-3-hydroxyoctadec-11-enoyl-[acp] + NADP+ (EC 1.1.1.100)
   no enzyme is linked to this step in the database
3. a (3R,11Z)-3-hydroxyoctadec-11-enoyl-[acp] => a (2E,11Z)-octadeca-2,11-dienoyl-[acp] + H2O (EC 4.2.1.59)
   no enzyme is linked to this step in the database
4. a (2E,11Z)-octadeca-2,11-dienoyl-[acp] + NADH + H+ => a cis-vaccenoyl-[acp] + NAD+ (EC 1.3.1.9)
   no enzyme is linked to this step in the database
5. a cis-vaccenoyl-[acp] + H2O => cis-vaccenate + a soluble [acyl-carrier protein] + H+ (EC 3.1.2.14; location: periplasm (sensu Gram-negative Bacteria), cytosol)
   no enzyme is linked to this step in the database

Genes (3): ITC1587_BCHR10_G30453, ITC1587_BCHR3_G05334, ITC1587_BCHR6_G15824

Pathway name: cis-vaccenate biosynthesis

Identifier: PWY-5973
Synonyms: cis vaccenic acid acid biosynthesis
Pathway class: Unsaturated Fatty Acid Biosynthesis
Linked pathways: a palmitoleoyl-[acp] -> palmitoleate biosynthesis I (from (5Z)-dodec-5-enoate); a cis-vaccenoyl-[acp] -> CDP-diacylglycerol biosynthesis II
Evidence in the reference record: experimental

Summary (from the reference record of this pathway):
The only unsaturated fatty acids found in Escherichia coli, palmitoleate and cis-vaccenate, comprise about one-half the fatty acid content of the organism. The proportion of unsaturated fatty acids is known to increase in Escherichia coli with lower growth temperature, a phenomenon found in most organisms that provides a mechanism for adjusting the lipid phase transition of the membrane phospholipids to differing temperatures. β-ketoacyl-ACP synthase II is the only enzyme that can catalyze the conversion of palmitoleate to cis-vaccenate, and is believed to play a major role in the thermal regulation of fatty acid composition of the membrane phospholipids of Escherichia coli [PMID 6988423]. β-ketoacyl-ACP synthase II is one of three β-ketoacyl-ACP synthases (KAS) in Escherichia coli: β-ketoacyl-ACP synthase I, β-ketoacyl-ACP synthase II and β-ketoacyl-ACP synthase III, encoded by fabB, fabF and fabH, respectively. It has been shown that β-ketoacyl-ACP synthase II is more active at low temperatures (relative to the overall rate of fatty acid synthesis) than at high temperatures [PMID 7002930]. This relative increase results in the production of cis-vaccenate rather than palmitoleate. Furthermore, because the former (but not the later) can be incorporated into both positions of sn-glycerol 3-phosphate, the synthesis of diunsaturated phospholipids occurs and the thermotrophic phase transition of the membrane phospholipids is lowered [PMID 6988423]. Some plant species such as Asclepias syriaca and Dolichandra unguis-cati (Doxantha unguis-cati L.) produce relatively high levels of palmitoleate and cis-vaccenate in their seed oils. The plastidal synthesis of cis-vaccenate from palmitoleate via KASII is thought to be similar to that of the Escherichia coli pathway (in [PMID 20943853]). KAS II enzymes (EC 2.3.1.179) have been characterized in Brassica napus [PMID 11442062] and Spinacia oleracea [PMID 6756317], and a NADH-dependent enoyl-ACP reductase (EC 1.3.1.9) has been characterized in these and several other plant species [PMID 6756317, 1912503, 7075600, 7125663].
